A KEGG organism pathway
Organism: Paenibacillus sp. JDR-2 (Prokaryotes > Bacteria > Bacilli > Paenibacillus)
Projected from a reference pathway through KEGG orthologs, so not all of it need apply to this organism.

Reactions
  1D-myo-Inositol 3-phosphate => myo-Inositol. 1D-myo-Inositol 3-phosphate + H2O <=> myo-Inositol + Orthophosphate (R01187, EC 3.1.3.25). Catalysed by myo-inositol-1(or 4)-monophosphatase: Pjdr2_0817.
  Inositol 1-phosphate => myo-Inositol. Inositol 1-phosphate + H2O <=> myo-Inositol + Orthophosphate (R01185, EC 3.1.3.25). Catalysed by myo-inositol-1(or 4)-monophosphatase: Pjdr2_0817.
  myo-Inositol <=> 2,4,6/3,5-Pentahydroxycyclohexanone. myo-Inositol + NAD+ <=> 2,4,6/3,5-Pentahydroxycyclohexanone + NADH + H+ (R01183, EC 1.1.1.18). Catalysed by myo-inositol 2-dehydrogenase / D-chiro-inositol 1-dehydrogenase: Pjdr2_1952, Pjdr2_5606, Pjdr2_3585, Pjdr2_0741.
  2,4,6/3,5-Pentahydroxycyclohexanone <=> 3D-3,5/4-Trihydroxycyclohexane-1,2-dione. 2,4,6/3,5-Pentahydroxycyclohexanone <=> 3D-3,5/4-Trihydroxycyclohexane-1,2-dione + H2O (R02782, EC 4.2.1.44). Catalysed by inosose dehydratase: Pjdr2_1949, Pjdr2_3975.
  3D-3,5/4-Trihydroxycyclohexane-1,2-dione => 5-Deoxy-D-glucuronate. 3D-3,5/4-Trihydroxycyclohexane-1,2-dione + H2O <=> 5-Deoxy-D-glucuronate (R08603, EC 3.7.1.22). Catalysed by 3D-(3,5/4)-trihydroxycyclohexane-1,2-dione acylhydrolase (decyclizing): Pjdr2_1948.
  5-Deoxy-D-glucuronate <=> 2-Deoxy-5-keto-D-gluconic acid (R08503, EC 5.3.1.30). Catalysed by 5-deoxy-glucuronate isomerase: Pjdr2_1953.
  2-Deoxy-5-keto-D-gluconic acid => 2-Deoxy-5-keto-D-gluconic acid 6-phosphate. 2-Deoxy-5-keto-D-gluconic acid + ATP <=> 2-Deoxy-5-keto-D-gluconic acid 6-phosphate + ADP (R05661, EC 2.7.1.92). Catalysed by 5-dehydro-2-deoxygluconokinase: Pjdr2_1950.
  3-Oxopropanoate => Acetyl-CoA. 3-Oxopropanoate + CoA + NAD+ <=> Acetyl-CoA + CO2 + NADH + H+ (R00705, EC 1.2.1.18, 1.2.1.27). Catalysed by malonate-semialdehyde dehydrogenase (acetylating) / methylmalonate-semialdehyde dehydrogenase: Pjdr2_1951.
  3-Oxopropanoate => Acetyl-CoA. 3-Oxopropanoate + CoA + NADP+ <=> Acetyl-CoA + CO2 + NADPH + H+ (R00706, EC 1.2.1.18). Catalysed by malonate-semialdehyde dehydrogenase (acetylating) / methylmalonate-semialdehyde dehydrogenase: Pjdr2_1951.
  Glycerone phosphate => D-Glyceraldehyde 3-phosphate. D-Glyceraldehyde 3-phosphate <=> Glycerone phosphate (R01015, EC 5.3.1.1). Catalysed by triosephosphate isomerase (TIM): Pjdr2_0179.
  myo-Inositol 4-phosphate => myo-Inositol. myo-Inositol 4-phosphate + H2O <=> myo-Inositol + Orthophosphate (R01186, EC 3.1.3.25). Catalysed by myo-inositol-1(or 4)-monophosphatase: Pjdr2_0817.
  1D-chiro-Inositol <=> 1-Keto-D-chiro-inositol. 1D-chiro-Inositol + NAD+ <=> 1-Keto-D-chiro-inositol + NADH + H+ (R09951, EC 1.1.1.369). Catalysed by myo-inositol 2-dehydrogenase / D-chiro-inositol 1-dehydrogenase: Pjdr2_1952, Pjdr2_5606, Pjdr2_3585, Pjdr2_0741.
  scyllo-Inositol <=> 2,4,6/3,5-Pentahydroxycyclohexanone. scyllo-Inositol + NADP+ <=> 2,4,6/3,5-Pentahydroxycyclohexanone + NADPH + H+ (R09954, EC 1.1.1.-). Catalysed by scyllo-inositol 2-dehydrogenase (NADP+): Pjdr2_0983.

Other genes on the map
  Pjdr2_4527: phosphoesterase [K21302; EC 3.1.3.64]

Compounds on the reference map, across all species
Acetyl-CoA; D-Glucose 6-phosphate; Glycerone phosphate; D-Glyceraldehyde 3-phosphate; myo-Inositol; D-Glucuronate; 3-Oxopropanoate; D-Tagaturonate; 1,2-Diacyl-sn-glycerol; 2,4,6/3,5-Pentahydroxycyclohexanone; Inositol 1-phosphate; 1-Phosphatidyl-D-myo-inositol; Phytic acid; 1D-myo-Inositol 1,4-bisphosphate; 1D-myo-Inositol 1,3,4-trisphosphate; D-myo-Inositol 1,4,5-trisphosphate; 1D-myo-Inositol 1,3,4,5-tetrakisphosphate; 1-Phosphatidyl-1D-myo-inositol 4-phosphate; 1D-myo-Inositol 1,3,4,5,6-pentakisphosphate; myo-Inositol 4-phosphate; D-Bornesitol; L-Bornesitol; 1D-myo-Inositol 3-phosphate; D-myo-Inositol 1,3-bisphosphate; D-myo-Inositol 3,4-bisphosphate; 3D-3,5/4-Trihydroxycyclohexane-1,2-dione; 1D-myo-Inositol 1,3,4,6-tetrakisphosphate; 1D-myo-Inositol 3,4,5,6-tetrakisphosphate; 1-Phosphatidyl-1D-myo-inositol 3-phosphate; D-myo-Inositol 1,2,4,5,6-pentakisphosphate; Inositol 1,2,3,5,6-pentakisphosphate; 1-Phosphatidyl-D-myo-inositol 4,5-bisphosphate; Phosphatidylinositol-3,4,5-trisphosphate; scyllo-Inositol; 2-Deoxy-5-keto-D-gluconic acid; 2-Deoxy-5-keto-D-gluconic acid 6-phosphate; 1-Phosphatidyl-1D-myo-inositol 3,4-bisphosphate; 1D-myo-Inositol 1,4,5,6-tetrakisphosphate; 1-Phosphatidyl-1D-myo-inositol 3,5-bisphosphate; 1-Phosphatidyl-1D-myo-inositol 5-phosphate; 5-Deoxy-D-glucuronate; CDP-1L-myo-inositol; Bis(1L-myo-inositol)-3,1'-phosphate 1-phosphate; 1D-chiro-Inositol; 1-Keto-D-chiro-inositol; 3-Dehydro-scyllo-inosose; 5-Dehydro-L-gluconate

The pathway described above: Inositol phosphate metabolism - Paenibacillus sp. JDR-2
KEGG pathway pjd00562
Class: Metabolism > Carbohydrate metabolism

Related pathways
  Glycolysis / Gluconeogenesis; Citrate cycle (TCA cycle); Pentose and glucuronate interconversions; Glycerophospholipid metabolism
